B1WBM4
Organism: Rattus norvegicus (translated from human by orthology)
Evidence: text mining, prediction, high-throughput screens or automatic expansion of pathway diagrams; not curated as such by hand
Identifier: B1WBM4

Text-mined or predicted regulation:
1. Ppard induces transcription of B1WBM4 [GEREDB; PMID 20719759]
2. Transcription factors without a cited paper, each regulates transcription of B1WBM4: A0A8I5ZMQ8, Esr1, Ets1, Fos, Hnf4a, Tfap2c [PAZAR, DoRothEA confidence D]; A6IQQ6, A6JL80, Sox10 [ReMap, DoRothEA confidence D]; A6IXY6 [ENCODE-proximal]; E2f4 [ARACNe-GTEx, PAZAR, DoRothEA confidence D]; Mitf [PAZAR, ReMap, DoRothEA confidence B]